L-lysine biosynthesis via DAP pathway in Klebsiella michiganensis KCTC 1686

Class: Amino-acid biosynthesis. Proteins placed by automatic annotation (unreviewed entries).

Sub-pathway: (S)-tetrahydrodipicolinate from L-aspartate
Step 1 of 4: aspartate kinase (EC 2.7.2.4). Genes: KOX_08160 (A0A0H3HAI4)
  L-aspartate + ATP = 4-phospho-L-aspartate + ADP [RHEA:23776]
Step 1 of 4: aspartate kinase (EC 2.7.2.4); homoserine dehydrogenase (EC 1.1.1.3). Genes: metL (KOX_07315, A0A0H3H4A7), thrA (KOX_10410, A0A0H3H655)
  L-aspartate + ATP = 4-phospho-L-aspartate + ADP [RHEA:23776]
  L-homoserine + NADP(+) = L-aspartate 4-semialdehyde + NADPH + H(+) [RHEA:15761]
  L-homoserine + NAD(+) = L-aspartate 4-semialdehyde + NADH + H(+) [RHEA:15757]
Step 2 of 4: aspartate-semialdehyde dehydrogenase (EC 1.2.1.11). Genes: asd (KOX_04740, A0A0H3H8V5), KOX_19260 (A0A0H3HAU1)
  L-aspartate 4-semialdehyde + phosphate + NADP(+) = 4-phospho-L-aspartate + NADPH + H(+) [RHEA:24284]
Step 3 of 4: 4-hydroxy-tetrahydrodipicolinate synthase (EC 4.3.3.7). Genes: dapA (KOX_27100, A0A0H3HD74)
  L-aspartate 4-semialdehyde + pyruvate = (2S,4S)-4-hydroxy-2,3,4,5-tetrahydrodipicolinate + H2O + H(+) [RHEA:34171]
Step 4 of 4: 4-hydroxy-tetrahydrodipicolinate reductase (EC 1.17.1.8). Genes: dapB (KOX_10650, A0A0H3H345)
  (S)-2,3,4,5-tetrahydrodipicolinate + NADP(+) + H2O = (2S,4S)-4-hydroxy-2,3,4,5-tetrahydrodipicolinate + NADPH + H(+) [RHEA:35331]
  (S)-2,3,4,5-tetrahydrodipicolinate + NAD(+) + H2O = (2S,4S)-4-hydroxy-2,3,4,5-tetrahydrodipicolinate + NADH + H(+) [RHEA:35323]

Sub-pathway: LL-2,6-diaminopimelate from (S)-tetrahydrodipicolinate (succinylase route)
Step 1 of 3: 2,3,4,5-tetrahydropyridine-2,6-dicarboxylate N-succinyltransferase (EC 2.3.1.117). Genes: dapD (KOX_11425, A0A0H3H3L7), dapD (KOX_11995, A0A0H3HCJ6)
  (S)-2,3,4,5-tetrahydrodipicolinate + succinyl-CoA + H2O = (S)-2-succinylamino-6-oxoheptanedioate + CoA [RHEA:17325]
Step 2 of 3: succinyldiaminopimelate transaminase (EC 2.6.1.17); acetylornithine transaminase (EC 2.6.1.11). Genes: argD (KOX_04525, A0A0H3H4U8), argD (KOX_18140, A0A0H3HFR1)
  N-succinyl-(2S,6S)-2,6-diaminopimelate + 2-oxoglutarate = (S)-2-succinylamino-6-oxoheptanedioate + L-glutamate [RHEA:11960]
  N(2)-acetyl-L-ornithine + 2-oxoglutarate = N-acetyl-L-glutamate 5-semialdehyde + L-glutamate [RHEA:18049]
Step 3 of 3: succinyl-diaminopimelate desuccinylase (EC 3.5.1.18). Genes: KOX_20740 (A0A0H3HEC2), dapE (KOX_27065, A0A0H3HF50)
  N-succinyl-(2S,6S)-2,6-diaminopimelate + H2O = (2S,6S)-2,6-diaminopimelate + succinate [RHEA:22608]

Sub-pathway: DL-2,6-diaminopimelate from LL-2,6-diaminopimelate
Step 1 of 1: diaminopimelate epimerase (EC 5.1.1.7). Genes: dapF (KOX_07665, A0A0H3H1I0)
  (2S,6S)-2,6-diaminopimelate = meso-2,6-diaminopimelate [RHEA:15393]

Sub-pathway: L-lysine from DL-2,6-diaminopimelate
Step 1 of 1: diaminopimelate decarboxylase (EC 4.1.1.20). Genes: lysA (KOX_01685, A0A0H3H393)
  meso-2,6-diaminopimelate + H(+) = L-lysine + CO2 [RHEA:15101]
